Shoot gravitropism: development, growth, and architecture of shoot in response to gravity

Organism: Nicotiana attenuata
Source: Plant Reactome R-NAT-9924422; GO: gravitropism (GO:0009630)

Inferred computationally, by protein orthology, from the curated rice pathway; names of forms and residue numbers follow that pathway's proteins.

Parent pathway: Gravitropism under normal or artificial gravity environments
Contains the pathways:
- Gravity sensing and statolith sedimentation
- Strigolactone signaling
- Strigolactone-mediated axillary bud dormancy and suppression of tillering
- Shoot (tiller) formation and regulation of tiller angle

Genes (sub-pathways included) (45): A4A49_38757, A4A49_57580, ATHB-40_0, ATHB-40_1, ATHB-40_2, BEH2, BEH4_0, BZR1_0, BZR1_1, CCD4, CCD8B, CG1, D14, D27_2, EXPB15_1, EXPB2_1, EXPB2_2, EXPB2_3, EXPB2_4, HAT4_0, HAT4_1, HAT4_2, HSFA6B_1, HSFA6B_3, LOC109212769, LOC109213175, LOC109219006, LOC109238974, LOC109239594, LOC109240159, LOC109241533, MAX2_0, MAX2_1, PIN2_0, SMXL7_0, SMXL7_1, SPL9_0, SPL9_1, TPL, TPR1, TPR2, TPR3_0, TPR3_1, UBC28_3, WOX11